Pathway: Cobalamin transport and metabolism - Azoarcus olearius BH72
KEGG pathway azo04980
Organism: Azoarcus olearius BH72 (Prokaryotes > Bacteria > Betaproteobacteria > Azoarcus)
Genes are placed on KEGG's reference pathway by orthology. The organism may not use every step.
Class: Organismal Systems > Digestive system

[Interactions and regulation (reference wiring, genes placed by orthology)]
* azo2781 [MMAB] activates Cob(II)alamin by binding.
* Cobamide coenzyme activates mutB.
* Cobamide coenzyme binds argK.
* argK binds mutB.

[Genes]
* azo2781: conserved hypothetical protein [K00798; EC 2.5.1.17]
* argK (azo0686): putative LAO/AO transport system kinase [K07588; EC 3.6.5.-]
* mutB (azo0685): probable Methylmalonyl-CoA mutase large subunit [K01847; EC 5.4.99.2]
* metH (azo3726): probable methionine synthase [K00548; EC 2.1.1.13]
